Clusters of the STRING functional association network
Organism: Clostridium ljungdahlii DSM 13528
Each line gives the genes, then the name.

ADK13380.1, ADK16413.1, dtd, recJ2, secF, secD, ADK16421.1, ADK16422.1, tgt, queA, ruvB, ruvA, ADK16429.1, ADK16430.1, mltG -> Mixed, incl. Queuosine biosynthesis, and Holliday junction helicase complex
ADK13442.1, ADK13443.1, ADK13444.1, ADK13445.1, ADK13446.1 -> Mixed, incl. Innate Immune System, and Extracellular region
ADK13453.1, ADK13454.1, ADK13455.1, ADK13456.1, ADK13457.1 -> Mixed, incl. Ami_2, and Protein of unknown function DUF475
recJ2, secF, secD, ADK16421.1, ADK16422.1, tgt, queA, ruvB, ruvA, ADK16429.1 -> Mixed, incl. Queuosine biosynthesis, and Holliday junction helicase complex
tgt, queA, ruvB, ruvA, ADK16429.1 -> Queuosine biosynthesis, and Holliday junction helicase complex
ADK16699.1, ADK16700.1, ADK16701.1, ADK16702.1, ADK16703.1, ADK16704.1, ADK16705.1, rha, ADK16707.1, ADK16708.1, ADK16709.1 -> Mostly uncharacterized, incl. Peptidase S24-like, and MerR HTH family regulatory protein
ADK16703.1, ADK16704.1, ADK16705.1, rha, ADK16707.1 -> Mixed, incl. MerR HTH family regulatory protein, and Phage regulatory protein Rha (Phage_pRha)
ADK13147.1, ADK13508.1, ADK13667.1, ADK13907.1, ADK13908.1, ADK13920.1, ADK13921.1, ADK14578.1, ADK14682.1, ADK14925.1, ADK14926.1, ADK14927.1, ADK14928.1, ADK14957.1, ADK14961.1, ADK15617.1, ADK15695.1, ADK15696.1, ADK15739.1, ADK15782.1, ADK15783.1, ADK15977.1, ADK15978.1, ADK15979.1, ADK15980.1, ADK15984.1, ADK16170.1, ADK16309.1, ADK16895.1 -> Mixed, incl. Collagen triple helix repeat, and Lipase activity
ADK13147.1, ADK13907.1, ADK13908.1, ADK13920.1, ADK13921.1, ADK14578.1, ADK14925.1, ADK14926.1, ADK14927.1, ADK14928.1, ADK15782.1, ADK15783.1, ADK15984.1, ADK16170.1, ADK16895.1 -> Mixed, incl. Lipase activity, and Phage tail tape measure protein
ADK13147.1, ADK13907.1, ADK13908.1, ADK14578.1, ADK14927.1, ADK15782.1, ADK15783.1, ADK15984.1, ADK16170.1, ADK16895.1 -> Mixed, incl. Phage tail tape measure protein, and GDSL-like Lipase/Acylhydrolase family
ADK13147.1, ADK14927.1, ADK15984.1, ADK16170.1, ADK16895.1 -> Phage tail tape measure protein, and Parallel beta-helix repeats
ADK13508.1, ADK13667.1, ADK14682.1, ADK14957.1, ADK14961.1, ADK15617.1, ADK15695.1, ADK15696.1, ADK15739.1, ADK15980.1, ADK16309.1 -> Mixed, incl. Collagen triple helix repeat, and D-glucuronyl C5-epimerase
ADK13508.1, ADK14682.1, ADK15617.1, ADK15739.1, ADK16309.1 -> D-glucuronyl C5-epimerase, and Collagen triple helix repeat
ADK13137.1, ADK13138.1, ADK13139.1, ADK13140.1, ADK13141.1, ADK13142.1, ADK14914.1, ADK15299.1, ADK16146.1, ADK16147.1, ADK16683.1 -> Mixed, incl. D12 class N6 adenine-specific DNA methyltransferase, and Terminase small subunit
ADK13142.1, ADK14914.1, ADK15299.1, ADK16146.1, ADK16147.1 -> D12 class N6 adenine-specific DNA methyltransferase, and Virion assembly
recJ2, secF, secD, ADK16421.1, ADK16422.1 -> Protein-export membrane protein SecD/SecF, bacterial, and 4Fe4S-binding SPASM domain
ADK13137.1, ADK13138.1, ADK13139.1, ADK13140.1, ADK13141.1 -> Mixed, incl. Transposition, DNA-mediated
ADK16154.1, ADK16155.1, ADK16157.1, ADK16158.1, ADK16159.1, ADK16160.1, ADK16161.1, ADK16162.1, ADK16163.1, ADK16164.1, ADK16165.1, ADK16166.1, ADK16167.1, ADK16168.1, ADK16169.1, ADK16171.1, ADK16172.1, ADK16173.1, ADK16174.1, ADK16175.1, ADK16176.1, ADK16177.1, ADK16178.1, ADK16179.1, ADK16180.1, ADK16181.1, ADK16182.1, ADK16183.1, ADK16184.1, ADK16185.1, ADK16186.1, ADK16187.1, ADK16188.1, ADK16189.1 -> Mostly uncharacterized, incl. Portal protein, and Virion assembly
ADK16172.1, ADK16173.1, ADK16174.1, ADK16175.1, ADK16176.1, ADK16177.1, ADK16178.1, ADK16179.1, ADK16180.1, ADK16181.1, ADK16182.1, ADK16183.1, ADK16184.1, ADK16185.1, ADK16186.1 -> Mostly uncharacterized, incl. Portal protein, and Virion assembly
ADK16179.1, ADK16180.1, ADK16181.1, ADK16182.1, ADK16183.1, ADK16184.1, ADK16185.1, ADK16186.1 -> Mixed, incl. Portal protein, and Virion assembly
ADK16173.1, ADK16174.1, ADK16175.1, ADK16176.1, ADK16177.1 -> Mixed, incl. Copper resistance protein CopC/internalin, immunoglobulin-like
ADK16157.1, ADK16158.1, ADK16159.1, ADK16160.1, ADK16161.1, ADK16162.1, ADK16163.1, ADK16164.1, ADK16165.1, ADK16166.1, ADK16167.1, ADK16168.1, ADK16169.1, ADK16171.1 -> Mostly uncharacterized, incl. DNA integration, and Nuclease activity
ADK16165.1, ADK16166.1, ADK16167.1, ADK16168.1, ADK16169.1 -> Mixed, incl. Hydrolase activity, acting on carbon-nitrogen (but not peptide) bonds
ADK16158.1, ADK16159.1, ADK16160.1, ADK16161.1, ADK16162.1 -> Mixed, incl. DNA integration
ADK14751.1, ADK14752.1, ADK14753.1, ADK14754.1, ADK14755.1, ADK14756.1 -> Mixed, incl. Acetyltransferase (GNAT) domain, and Bacterial Ig-like domain 2
ADK13155.1, ADK15344.1, ADK15852.1, ADK15853.1, ADK16205.1, ADK16206.1, ADK16207.1, ADK16208.1, ADK16209.1, ADK16210.1, ADK16211.1, ADK16212.1, ADK16213.1, ADK16214.1, ADK16215.1, ADK16216.1, ADK16217.1, ADK16218.1, ADK16219.1, ADK16220.1, ADK16221.1, ADK16222.1, ADK16223.1, ADK16224.1, ADK16225.1, ADK16808.1, ADK16811.1, ADK16957.1 -> Mixed, incl. DNA integration, and Flavin reductase like domain
ADK13155.1, ADK16206.1, ADK16207.1, ADK16208.1, ADK16209.1, ADK16210.1, ADK16211.1, ADK16212.1, ADK16213.1, ADK16214.1, ADK16215.1, ADK16216.1, ADK16217.1, ADK16218.1, ADK16219.1, ADK16220.1, ADK16221.1, ADK16222.1, ADK16223.1, ADK16224.1, ADK16225.1 -> Mixed, incl. DNA integration, and Protein kinase, ATP binding site
ADK16206.1, ADK16207.1, ADK16208.1, ADK16209.1, ADK16210.1, ADK16211.1, ADK16212.1, ADK16213.1, ADK16214.1, ADK16215.1, ADK16216.1, ADK16217.1, ADK16218.1, ADK16219.1 -> Mostly uncharacterized, incl. Protein kinase, ATP binding site, and Transposon Tn1545/Tn916, excisionase
ADK16208.1, ADK16209.1, ADK16210.1, ADK16211.1, ADK16212.1 -> Mixed, incl. Protein kinase, ATP binding site, and DnaD domain
ADK16213.1, ADK16214.1, ADK16215.1, ADK16216.1, ADK16217.1, ADK16218.1 -> Mixed, incl. Transposon Tn1545/Tn916, excisionase, and Nucleus
ADK15344.1, ADK15852.1, ADK15853.1, ADK16205.1, ADK16808.1, ADK16811.1 -> Flavin reductase like domain, and Protein ubiquitination
ADK13210.1, ADK13262.1, ADK13314.1, hemK, prfA, ADK13317.1, ADK13318.1, ADK13319.1, ADK13324.1, epsC, atpI, ADK15753.1, gcp, ADK16843.1, ADK16844.1, ADK16845.1 -> Mixed, incl. tRNA threonylcarbamoyladenosine modification, and Uracil-DNA glycosylase-like
ADK13601.1, ADK13602.1, ADK14216.1, ADK14217.1, ADK14529.1, ADK14530.1, ADK15694.1, ADK15738.1, ADK15757.1, ADK15758.1, ADK15759.1, ADK15760.1, ADK15761.1, ADK15791.1, ADK15905.1, ADK16120.1, ADK16121.1, ADK16277.1, ADK16278.1, ADK16280.1, ADK16281.1 -> Mostly uncharacterized, incl. Threonine/Serine exporter, ThrE, and DNA transport
ADK15738.1, ADK15757.1, ADK15758.1, ADK15759.1, ADK15760.1, ADK15761.1, ADK15791.1 -> Mixed, incl. BCCT transporter family, and Toxin biosynthetic process
ADK14529.1, ADK14530.1, ADK15694.1, ADK15905.1, ADK16120.1, ADK16121.1, ADK16277.1, ADK16278.1, ADK16280.1, ADK16281.1 -> Mixed, incl. DNA transport, and Protein deacylation
ADK15905.1, ADK16277.1, ADK16278.1, ADK16280.1, ADK16281.1 -> Mixed, incl. DNA transport, and Protein deacylation
ADK13314.1, hemK, prfA, ADK13317.1, ADK13318.1, ADK13319.1 -> Mixed, incl. Peptidyl-glutamine methylation, and RF-1 domain
ADK13248.1, ADK13249.1, ADK13250.1, ADK13251.1, ADK13252.1, ADK13253.1, ADK13254.1, ADK13255.1, ADK13897.1, ADK13898.1, ADK13899.1, ADK14152.1, ADK14153.1, ADK14815.1, ADK14816.1, ADK14817.1, ADK14818.1, ADK14820.1, ADK14821.1, ADK14822.1, ADK14823.1, ADK14824.1, ADK14825.1, ADK14826.1, ADK14827.1, ADK14828.1, ADK14829.1, ADK14830.1, ADK14831.1, ADK14852.1, ADK16135.1, ADK16148.1, ADK16149.1, ADK16150.1, ADK16151.1, ADK16657.1, ADK16658.1, ADK16659.1, ADK16874.1, ADK16875.1, ADK16876.1, ADK16877.1, ADK17015.1, ADK17016.1, ADK17017.1, ADK17018.1 -> Mostly uncharacterized, incl. Chromate transport, and Cellular response to iron ion starvation
ADK13897.1, ADK13898.1, ADK13899.1, ADK14152.1, ADK14153.1, ADK14815.1, ADK14816.1, ADK14817.1, ADK14818.1, ADK14820.1, ADK14821.1, ADK14822.1, ADK14823.1, ADK14824.1, ADK14825.1, ADK14826.1, ADK14827.1, ADK14828.1, ADK14829.1, ADK14830.1, ADK14831.1, ADK14852.1, ADK16135.1, ADK16148.1, ADK16149.1, ADK16150.1, ADK16151.1, ADK16657.1, ADK16658.1, ADK16659.1, ADK16874.1, ADK16875.1, ADK16876.1, ADK16877.1, ADK17015.1, ADK17016.1, ADK17017.1, ADK17018.1 -> Mostly uncharacterized, incl. Chromate transport, and Cellular response to iron ion starvation
ADK13897.1, ADK13898.1, ADK13899.1, ADK14152.1, ADK14153.1, ADK14815.1, ADK14816.1, ADK14817.1, ADK14818.1, ADK16135.1, ADK16148.1, ADK16149.1, ADK16150.1, ADK16151.1, ADK16874.1, ADK16875.1, ADK16876.1, ADK16877.1, ADK17015.1, ADK17016.1, ADK17017.1, ADK17018.1 -> Mixed, incl. Cellular response to iron ion starvation, and lysyl-tRNA aminoacylation
